Glycine biosynthesis in Aquicella siphonis

Class: Amino-acid biosynthesis. Proteins placed by automatic annotation (unreviewed entries).

Sub-pathway: glycine from L-serine
Step 1 of 1: glycine hydroxymethyltransferase (EC 2.1.2.1). Genes: glyA2 (AQUSIP_18640, A0A5E4PJB5)
  (6R)-5,10-methylene-5,6,7,8-tetrahydrofolate + glycine + H2O = (6S)-5,6,7,8-tetrahydrofolate + L-serine [RHEA:15481]
